# RNA processing > RNA modification > mRNA polyadenylation > Cleavage and Polyadenylation Specificity Factor (CPSF) complex > component Symplekin/Pta1

Organism: Solanum lycopersicum
Source: MapMan bin assignment (MapMan store resource 539)

Genes assigned to this bin (4):
- Solyc04g076900
- Solyc04g076910
- Solyc09g005330
- Solyc09g005340

Identifier: 16.2.2.2.9
Parent bin: RNA processing > RNA modification > mRNA polyadenylation > Cleavage and Polyadenylation Specificity Factor (CPSF) complex
